Organism: Mesorhizobium wenxiniae. Proteins placed by automatic annotation (unreviewed entries).

Other members. Genes: lspA (CIT31_21265, A0A271KEW2)

Pathway: lipoprotein biosynthesis (signal peptide cleavage) (protein modification) in Mesorhizobium wenxiniae.
